Regulon: ONIVA11G08160 targets (part 8 of 8)
Species: Oryza nivara
Database: PlantRegMap
Method: promoter scan with the factor's binding motif, no further support

Genes with the motif in their promoter, continued:
ONIVA03G17810 ONIVA08G19760 ONIVA12G18550 ONIVA02G23650 ONIVA05G03500 ONIVA10G21970 ONIVA02G26430 ONIVA12G07430 ONIVA11G20650 ONIVA10G08210 ONIVA03G02130 ONIVA04G16060 ONIVA01G51720 ONIVA01G43690 ONIVA04G00900 ONIVA07G16680 ONIVA03G01950 ONIVA11G09330 ONIVA09G06710 ONIVA01G23170 ONIVA09G00050 ONIVA06G24700 ONIVA04G22970 ONIVA09G16110 ONIVA06G11710
